A KEGG organism pathway
Organism: Thioalkalivibrio versutus (Prokaryotes > Bacteria > other Gammaproteobacteria > Thioalkalivibrio)
Genes are placed on KEGG's reference pathway by orthology. The organism may not use every step.

Reactions:
- Malonyl-CoA + Acyl-carrier protein => Malonyl-[acyl-carrier protein]. Malonyl-CoA + Acyl-carrier protein <=> CoA + Malonyl-[acyl-carrier protein] (R01626, EC 2.3.1.39). Catalysed by [acyl-carrier-protein] S-malonyltransferase: TVD_06735.
- Apo-[acyl-carrier protein] => Acyl-carrier protein. CoA + Apo-[acyl-carrier protein] <=> Adenosine 3',5'-bisphosphate + Acyl-carrier protein (R01625, EC 2.7.8.7). Catalysed by holo-[acyl-carrier protein] synthase: TVD_10905.

Other genes on the map:
- TVD_00390: acyl carrier protein [K02078]
- TVD_06725: acyl carrier protein [K02078]
- TVD_11520: acyl carrier protein [K02078]

This pathway is Mycolic acid biosynthesis - Thioalkalivibrio versutus.
KEGG pathway tvr00074
Class: Metabolism > Lipid metabolism

Mycolic acids are alpha-alkyl, beta-hydroxy long-chain fatty acids, which are essential components of the cell walls of mycobacteria and related bacteria such as Nocardia and Rhodococcus. The structures of mycolic acids are composed of a meromycolic chain and an alpha-branch. Functional groups and carbon chain lengths vary depending on the genus, species and strain levels of bacteria. Corynebacteria also synthesize mycolic acids, called corynomycolic acids, which are shorter and less modified than mycobacterial mycolic acids. In mycobacteria, the biosynthetic pathway starts with de novo synthesis and elongation of fatty acids by FAS I and FAS II, respectively. FAS II products undergo further elongation, desaturation and modification to produce meromycolic acids, while carboxylation of very-long-chain acyl-CoA further elongated by FAS I yields carboxyacyl-CoA (alpha-branch). Mycolic beta-ketoester formed by condensation of the activated meromycolic chain and the carboxylated acyl chain, upon reduction, leads to the mature mycolate, TMM (trehalose monomycolate). Mycolyltransferase (Ag85) then catalyzes the transfer of a mycolate from TMM to the cell wall arabinogalactan and to other TMMs to form mAGP and TDM (trehalose dimycolate), respectively.
